Organism: Homo sapiens

Predicted complexes listed under this subunit:
[this subunit], FAM107B [hu.MAP3]
[this subunit], PAGE5, FAM107B [hu.MAP3]

Subunit: OSTN